Pathway: Biosynthesis of siderophore group nonribosomal peptides - Parageobacillus thermoglucosidasius C56-YS93
KEGG pathway gth01053
Organism: Parageobacillus thermoglucosidasius C56-YS93 (Prokaryotes > Bacteria > Bacilli > Parageobacillus)
Genes are placed on KEGG's reference pathway by orthology. The organism may not use every step.
Class: Metabolism > Metabolism of terpenoids and polyketides

Reactions:
- Chorismate <=> Isochorismate (R01717, EC 5.4.4.2). Catalysed by isochorismate synthase: Geoth_0188; menaquinone-specific isochorismate synthase: Geoth_0718.
- Isochorismate => (2S,3S)-2,3-Dihydro-2,3-dihydroxybenzoate. Isochorismate + H2O <=> (2S,3S)-2,3-Dihydro-2,3-dihydroxybenzoate + Pyruvate (R03037, EC 3.3.2.1). Catalysed by bifunctional isochorismate lyase / aryl carrier protein: Geoth_0190.
- (2S,3S)-2,3-Dihydro-2,3-dihydroxybenzoate => 2,3-Dihydroxybenzoate. (2S,3S)-2,3-Dihydro-2,3-dihydroxybenzoate + NAD+ <=> 2,3-Dihydroxybenzoate + NADH + H+ (R01505, EC 1.3.1.28). Catalysed by 2,3-dihydro-2,3-dihydroxybenzoate dehydrogenase: Geoth_0187.
- 2,3-Dihydroxybenzoate => Enterochelin. 6 ATP + 3 2,3-Dihydroxybenzoate + 3 L-Serine <=> Enterochelin + 6 AMP + 6 Diphosphate (R07644, EC 6.3.2.14). Catalysed by bifunctional isochorismate lyase / aryl carrier protein: Geoth_0190; 2,3-dihydroxybenzoate---[aryl-carrier protein] ligase: Geoth_0189.

Other genes on the map:
- Geoth_0191: amino acid adenylation domain protein [K04780; EC 6.2.1.66]
